Inner Membrane Transport (SMP0492115)

Organism: Megasphaera elsdenii DSM 20460
Category: Metabolite Pathway / Metabolic
Propagated by homology from SMP0000808

Summary:
This pathway is a compilation of Escherichia coli inner membrane transport complexes that transport compounds from the periplasmic space into the cytosol. Many compound classes are carried by these inner membrane transport complexes including sugars, amino acids, and lipids.

Reactions among these elements:
1. Selenite => Selenic acid

Proteins:
Amino acid transporter; Serine transporter; Serine/threonine transporter sstT; Transporter; Probable lipid II flippase MurJ; Iron(3+)-hydroxamate import system permease protein fhuB; Sodium/proline symporter; L-lactate permease; Sodium/glutamate symporter; Membrane protein; Reductase; Glutamate racemase; ABC transporter; Sulfate transport system permease protein cysT; Phosphocarrier protein HPr; DNA repair protein RecO; Biotin transporter; Transport protein; Molybdopterin oxidoreductase

Genes in the diagram:
MELS_1431, MELS_0258, sstT, MELS_1024, MELS_1277, MELS_0037, MELS_0750, murJ, MELS_0010, MELS_0335, MELS_0684, MELS_1563, MELS_2080, MELS_2222, MELS_0555, MELS_1714, MELS_0516

Compounds and other labels in the diagram:
"a menaquinol"; "a menaquinone"; (2R,4S)-2-methyl-2,3,3,4-tetrahydroxytetrahydrofuran; (S)-(+)-allantoin; 2(α-D-Mannosyl)-D-glycerate; 2(α-D-Mannosyl-6-phosphate)-D-glycerate; 2-Deoxy-D-glucose 6-phosphate; 2-Deoxyglucose; 2-Keto-3-deoxy-D-gluconic acid; 3-Aminopropylphosphonate; ABC Transporter; Amino acid; Cadaverine; cis-Vaccenic acid; D-Alanine; D-fructuronate; D-Glucose;  D-phenylalanine; Deoxycholic acid; Diadenosine triphosphate; diphosphate; ditrans,octacis-undecaprenyldiphospho-N-acetyl-(N-acetylglucosaminyl)muramoyl-L-alanyl-γ-D-glutamyl-meso-2,6-diaminopimeloyl-D-alanyl-D-alanine; DNA repair protein RecO; Electron; enterobactin; Ferric enterobactin; Fumaric acid; Galactonic acid; Glycerol; Glycerol 3-phosphate; Glycine; Glycolic acid; Homocarnosine; Hydrogen Ion; L-Alanine; L-Asparagine; L-Glutamic acid; L-Lysine; L-Malic acid; L-Phenylalanine; L-Serine; L-Threonine; L-Tryptophan; L-Tyrosine; Lithium; Melibiose; N-Acetyl-D-glucosamine; N-Acetyl-D-Glucosamine 6-Phosphate; NADH; NAD  H+; Palmitoleic acid; Phosphate; Phosphonate; Propionic acid; Protein; Putrescine; Selenic acid; Selenite; Succinic acid; Sulfate; Tartaric acid; Taurine; α-L-rhamnopyranose; α-Lactose; β-D-fructofuranose 6-phosphate; β-D-Galactose; β-D-Glucose 6-phosphate